MapMan bin: Lipid metabolism > lipid degradation > sphingolipid degradation > sphingosine kinase
Species: Glycine max
Database: MapMan bin assignment (PLAZA 5.0)
Identifier: 5.7.5.3
Parent bin: Lipid metabolism > lipid degradation > sphingolipid degradation

Genes assigned to this bin (3):
- Glyma.13G246000
- LOC100798935 (sphingosine kinase 1)
- LOC100805656 (sphingosine kinase 1)
